Protein biosynthesis > translation initiation > Pre-Initiation Complex (PIC) module > eIF3 mRNA-to-PIC binding complex > component eIF3d
Triticum dicoccoides, MapMan bin assignment (PLAZA 5.0)

Identifier: 17.4.1.3.4
Parent bin: Protein biosynthesis > translation initiation > Pre-Initiation Complex (PIC) module > eIF3 mRNA-to-PIC binding complex

Genes assigned to this bin (1):
- TRIDC1BG068470
